One subsystem of EMBL GEMs Legionella shakespearei DSM 23087, a genome-scale metabolic model of Legionella shakespearei DSM 23087: 3 reactions and 2 genes.
The model file names no subsystems; reactions are grouped by the subsystem or pathway that their identifiers have in BiGG, VMH, KEGG or MetaCyc, so a group may be only a fragment of its pathway.

- Acetyl-CoA + 23 H+ + 8 Malonyl-CoA + 16 Nicotinamide adenine dinucleotide phosphate - reduced -> 8 CO2 + 9 Coenzyme A + 7 H2O + 16 Nicotinamide adenine dinucleotide phosphate + Octadecanoate (n-C18:0) in the cytosol. B-ketoacyl synthetase (octadecanoate) (EC 2.3.1.41), encoded by WP_018575946.1 and WP_018577899.1.
- Acetyl-CoA + 22 H+ + 8 Malonyl-CoA + 15 Nicotinamide adenine dinucleotide phosphate - reduced -> 8 CO2 + 9 Coenzyme A + 7 H2O + 15 Nicotinamide adenine dinucleotide phosphate + Octadecenoate (n-C18:1) in the cytosol. B-ketoacyl synthetase (n-C18:1), encoded by WP_018575946.1 and WP_018577899.1.
- Acetyl-CoA + 19 H+ + 7 Malonyl-CoA + 13 Nicotinamide adenine dinucleotide phosphate - reduced -> 7 CO2 + 8 Coenzyme A + 6 H2O + Hexadecenoate (n-C16:1) + 13 Nicotinamide adenine dinucleotide phosphate in the cytosol. B-ketoacyl synthetase (n-C16:1), encoded by WP_018575946.1 and WP_018577899.1.

Genes: WP_018575946.1, WP_018577899.1

Subsystem: Fatty acid synthesis